RNA processing > organelle machinery > pre-mRNA splicing > plastidial RNA splicing > splicing factor (CFM2)
Citrus clementina, MapMan bin assignment (PLAZA 5.0)

Identifier: 16.11.4.1.2
Parent bin: RNA processing > organelle machinery > pre-mRNA splicing > plastidial RNA splicing

Genes assigned to this bin (1):
- LOC18040093 (CRM-domain containing factor CFM2, chloroplastic)
